Acute myeloid leukemia - Rhinolophus hipposideros (lesser horseshoe bat)
KEGG pathway rhii05221
Organism: Rhinolophus hipposideros (lesser horseshoe bat) (Eukaryotes > Animals > Mammals > Chiroptera)
The steps and any description are KEGG's general ones. This genome's genes are matched to them by orthology.
Only part of this genome's gene assignments is listed here.
Class: Human Diseases > Cancer: specific types

Interactions and regulation (reference wiring, genes placed by orthology):
Key: -> activation, -| inhibition, => induced expression, =| repressed expression, --- binding, -+- dissociation, ..> indirect effect, -/- lost interaction, ... state change.
FLT3 -> PIK3CA group (PIK3CA, PIK3CD, PIK3CB, PIK3R1, PIK3R2, LOC308500685); GRB2; STAT3/STAT5B/LOC308488956
FLT3 -| CEBPA
GRB2 -> SOS2/SOS1
SOS2/SOS1 -> NRAS
NRAS -> PIK3CA group; RAF1/ARAF
PIK3CA group is linked to AKT2/AKT3/AKT1 via Phosphatidylinositol-3,4,5-trisphosphate
AKT2/AKT3/AKT1 -> CHUK/IKBKB/IKBKG; MTOR (phosphorylation)
AKT2/AKT3/AKT1 -| BAD (phosphorylation)
CHUK/IKBKB/IKBKG ..> NFKB1/RELA
MTOR -> RPS6KB1/RPS6KB2
MTOR -| EIF4EBP1
RAF1/ARAF -> MAP2K2 (phosphorylation)
MAP2K2 -> MAPK1/MAPK3 (phosphorylation)
RUNX1 -/- CSF1R
RUNX1 -| CEBPA

Genes:
PIK3CA (308489018): phosphatidylinositol-4,5-bisphosphate 3-kinase catalytic subunit alpha/beta/delta [K00922; EC 2.7.1.153]
PIK3CD (308501275): phosphatidylinositol-4,5-bisphosphate 3-kinase catalytic subunit alpha/beta/delta [K00922; EC 2.7.1.153]
PIK3CB (308507213): phosphatidylinositol-4,5-bisphosphate 3-kinase catalytic subunit alpha/beta/delta [K00922; EC 2.7.1.153]
BAD (308504277): Bcl-2-antagonist of cell death [K02158]
NFKB1 (308496654): nuclear factor NF-kappa-B p105 subunit [K02580]
TCF7 (308491467): transcription factor 7 [K02620]
PIK3R1 (308499960): phosphoinositide-3-kinase regulatory subunit alpha/beta/delta [K02649]
LOC308500685 (308500685): phosphoinositide-3-kinase regulatory subunit alpha/beta/delta [K02649]
PIK3R2 (308509166): phosphoinositide-3-kinase regulatory subunit alpha/beta/delta [K02649]
SOS2 (308498430): son of sevenless [K03099]
SOS1 (308505887): son of sevenless [K03099]
GRB2 (308489056): growth factor receptor-bound protein 2 [K04364]
RAF1 (308507257): RAF proto-oncogene serine/threonine-protein kinase [K04366; EC 2.7.11.1]
MAP2K2 (308508648): mitogen-activated protein kinase kinase 2 [K04369; EC 2.7.12.2]
MAPK1 (308492400): mitogen-activated protein kinase 1/3 [K04371; EC 2.7.11.24]
MAPK3 (308493891): mitogen-activated protein kinase 1/3 [K04371; EC 2.7.11.24]
MYC (308506816): Myc proto-oncogene protein [K04377]
CD14 (308491694): monocyte differentiation antigen CD14 [K04391]
AKT2 (308490466): RAC serine/threonine-protein kinase [K04456; EC 2.7.11.1]
AKT3 (308493304): RAC serine/threonine-protein kinase [K04456; EC 2.7.11.1]
AKT1 (308497689): RAC serine/threonine-protein kinase [K04456; EC 2.7.11.1]
CHUK (308507894): inhibitor of nuclear factor kappa-B kinase subunit alpha [K04467; EC 2.7.11.10]
CCND1 (308504223): G1/S-specific cyclin-D1 [K04503]
PPARD (308496292): peroxisome proliferator-activated receptor delta [K04504]
RPS6KB1 (308488818): ribosomal protein S6 kinase beta [K04688; EC 2.7.11.1]
RPS6KB2 (308504370): ribosomal protein S6 kinase beta [K04688; EC 2.7.11.1]
STAT3 (308488292): signal transducer and activator of transcription 3 [K04692]
RELA (308504232): transcription factor p65 [K04735]
CSF1R (308491481): macrophage colony-stimulating factor 1 receptor [K05090; EC 2.7.10.1]
FLT3 (308496532): fms-related tyrosine kinase 3 [K05092; EC 2.7.10.1]
FCGR1A (308487440): high affinity immunoglobulin gamma Fc receptor I [K06498]
CCNA1 (308496708): cyclin-A [K06627]
LOC308502188 (308502188): cyclin-A [K06627]
CCNA2 (308509286): cyclin-A [K06627]
MTOR (308501156): serine/threonine-protein kinase mTOR [K07203; EC 2.7.11.1]
EIF4EBP1 (308496951): eukaryotic translation initiation factor 4E binding protein 1 [K07205]
IKBKB (308497013): inhibitor of nuclear factor kappa-B kinase subunit beta [K07209; EC 2.7.11.10]
IKBKG (308495469): inhibitor of nuclear factor kappa-B kinase subunit gamma [K07210]
NRAS (308487838): GTPase NRas [K07828]
RUNX1 (308488775): runt-related transcription factor 1 [K08367]
ARAF (308494660): A-Raf proto-oncogene serine/threonine-protein kinase [K08845; EC 2.7.11.1]
CEBPA (308490104): CCAAT/enhancer binding protein (C/EBP), alpha [K09055]
LOC308488956 (308488956): signal transducer and activator of transcription 5A [K11223]
STAT5B (308488072): signal transducer and activator of transcription 5B [K11224]
